Organism: Nonomuraea pusilla. Proteins placed by automatic annotation (unreviewed entries).

Sub-pathway: 5-aminolevulinate from L-glutamyl-tRNA(Glu)
Step 1 of 2: glutamyl-tRNA reductase (EC 1.2.1.70). Genes: hemA (SAMN05660976_02742, A0A1H7R032)
  (S)-4-amino-5-oxopentanoate + tRNA(Glu) + NADP(+) = L-glutamyl-tRNA(Glu) + NADPH + H(+) [RHEA:12344]
Step 2 of 2: glutamate-1-semialdehyde 2,1-aminomutase (EC 5.4.3.8). Genes: hemL (SAMN05660976_02747, A0A1H7R141)
  (S)-4-amino-5-oxopentanoate = 5-aminolevulinate [RHEA:14265]

Sub-pathway: coproporphyrinogen-III from 5-aminolevulinate
Step 1 of 4: porphobilinogen synthase (EC 4.2.1.24). Genes: SAMN05660976_02745 (A0A1H7R0X2)
  2 5-aminolevulinate = porphobilinogen + 2 H2O + H(+) [RHEA:24064]
Step 4 of 4: uroporphyrinogen decarboxylase (EC 4.1.1.37). Genes: hemE (SAMN05660976_01605, A0A1H7LMB0)
  uroporphyrinogen III + 4 H(+) = coproporphyrinogen III + 4 CO2 [RHEA:19865]

Pathway: protoporphyrin-IX biosynthesis (porphyrin-containing compound metabolism) in Nonomuraea pusilla.
